Energy Metabolism in Desulfurobacterium thermolithotrophum DSM 11699
Subsystem of EMBL GEMs Desulfurobacterium thermolithotrophum DSM 11699, a genome-scale metabolic model of Desulfurobacterium thermolithotrophum DSM 11699. It holds 7 reactions and 8 genes.
The model file names no subsystems; reactions are grouped by the subsystem or pathway that their identifiers have in BiGG, VMH, KEGG or MetaCyc, so a group may be only a fragment of its pathway.

reaction | equation | compartment | EC | gene rule | PMID
Quinon:iron(III) oxidoreductase | 2 Fe3+ [extracellular space] + Ubiquinol [cytosol] -> 2 Fe2+ [extracellular space] + 2 H+ [extracellular space] + Ubiquinone [cytosol] | several | - | - | -
NADH dehydrogenase | 3 H+ [cytosol] + NADH [cytosol] + Ubiquinone [cytosol] -> NAD+ [cytosol] + 2 H+ [extracellular space] + Ubiquinol [cytosol] | several | - | WP_013637757.1 or WP_013638028.1 or WP_013638029.1 or WP_013638770.1 or WP_013638772.1 | -
Cytochrome b Cytochrome c electron transfer | Ferrocytochrome c C42H53FeN8O6S2 + Ferricytochrome c <-> Ferricytochrome b + Ferrocytochrome C | cytosol | - | WP_013637862.1 | -
Cytochrome b Menaquinone oxidoreductase | Menaquinol 8 [cytosol] + 2 Ferricytochrome b [cytosol] -> Menaquinone 8 [cytosol] + 2 H+ [periplasm] + 2 Ferrocytochrome c C42H53FeN8O6S2 [cytosol] | several | - | - | -
Hydrogenase (menaquinone8: 2 protons) | 2 H+ [cytosol] + H2 [cytosol] + Menaquinone 8 [cytosol] -> Menaquinol 8 [cytosol] + 2 H+ [extracellular space] | several | - | WP_013638065.1 and WP_013638066.1 | -
Ferredoxin NADPH linked hydrogenase | 2 H2 + NADP+ + Ferredoxin (oxidized form 4:2) <-> 3 H+ + NADPH + Ferredoxin (reduced form 4:2) | cytosol | - | - | -
NAD:FAD oxidoreductase | FADH2 + 2 NAD+ + Ferredoxin (reduced form 4:2) <-> FAD + 2 NADH + Ferredoxin (oxidized form 4:2) | cytosol | - | - | -

Genes: WP_013637862.1, WP_013638065.1, WP_013638066.1, WP_013637757.1, WP_013638028.1, WP_013638029.1, WP_013638770.1, WP_013638772.1